Tetrahydrofolate biosynthesis in Leishmania tarentolae

Class: Cofactor biosynthesis. Proteins placed by automatic annotation (unreviewed entries).

Sub-pathway: 5,6,7,8-tetrahydrofolate from 7,8-dihydrofolate
Step 1 of 1: dihydrofolate reductase (EC 1.5.1.3); thymidylate synthase (EC 2.1.1.45). Genes: LtaPh_0608300 (A0A640K9K1)
  (6S)-5,6,7,8-tetrahydrofolate + NADP(+) = 7,8-dihydrofolate + NADPH + H(+) [RHEA:15009]
  dUMP + (6R)-5,10-methylene-5,6,7,8-tetrahydrofolate = 7,8-dihydrofolate + dTMP [RHEA:12104]
